cyanide degradation

Organism: Brachypodium distachyon
Source: BrachypodiumCyc table of 20230103 (computationally predicted pathway/genome database)

Identifier: P401-PWY
Pathway class: Degradation/Utilization/Assimilation - Other
Linked pathways: 3-cyano-L-alanine -> cyanide detoxification I; hydrogen cyanide -> ethene biosynthesis I (plants)
Evidence in the reference record: experimental
References: PMID 10889265, 16593463, 5784950

Summary (from the reference record of this pathway):
General background: Cyanide is a byproduct of the biosynthesis of the plant hormone ethylene. The oxidation of the immediate precursor of ethylene, i.e. 1-aminocyclopropane-1-carboxylic acid produces cyanide which is converted to β-cyanoalanine [PMID 16593463] which is channeled towards asparagine biosynthesis (see cyanide detoxification I). β-cyanoalanine has also been found to be an effective defense molecule against a variety of predators [PMID 5784950]. About the pathway: Because of the catalytic activity of β-cyanoalanine synthase cyanide does not accumulate in plants but is metabolized and directed towards the formation of L-asparagine. The enzyme catalyzing the formation of the non-protein amino acid beta-cyanoalanine from cysteine and cyanide, i.e. β-cyanoalanine synthase has been partially purified and characterized in spinach and <Arabidopsis thaliana [PMID 10889265].

Reaction steps:
1. L-cysteine + hydrogen cyanide => hydrogen sulfide + 3-cyano-L-alanine + H+ (EC 4.4.1.9; L-3-CYANOALANINE-SYNTHASE-RXN)
   enzyme: β-cyanoalanine synthase, encoded by Bradi5g00610

Genes (1): Bradi5g00610
